# Novobiocin biosynthesis - Haloterrigena salifodinae
KEGG pathway hsal00401
Organism: Haloterrigena salifodinae (Prokaryotes > Archaea > Methanobacteriota > Haloterrigena)
The steps and any description are KEGG's general ones. This genome's genes are matched to them by orthology.
Class: Metabolism > Biosynthesis of other secondary metabolites

Reactions:
* L-Tyrosine <=> 3-(4-Hydroxyphenyl)pyruvate. L-Tyrosine + 2-Oxoglutarate <=> 3-(4-Hydroxyphenyl)pyruvate + L-Glutamate (R00734, EC 2.6.1.1, 2.6.1.9). Catalysed by aspartate aminotransferase: JMJ58_02820, JMJ58_03130, JMJ58_19035; histidinol-phosphate aminotransferase: JMJ58_19890.
* Prephenate => 3-(4-Hydroxyphenyl)pyruvate. Prephenate + NAD+ <=> 3-(4-Hydroxyphenyl)pyruvate + CO2 + NADH + H+ (R01728, EC 1.3.1.12). Catalysed by prephenate dehydrogenase: JMJ58_01560.
